Polyketide sugar unit biosynthesis in Geobacter sp. (strain M21)
Subsystem of Path2Models BMID000000141169, a genome-scale metabolic model of Geobacter sp. (strain M21). It holds 4 reactions and 14 genes.
The model assigns no subsystems; reactions are grouped by the KEGG pathway of their KEGG reaction, so a group may be only a fragment of its pathway. Arrows are two-way because the pipeline did not curate directions.

1. dTDP-6-deoxy-L-talose:NADP+ 4-oxidoreductase, EC 1.1.1.133, 1.1.1.134
   H(+) + dTDP-4-dehydro-6-deoxy-L-mannose(2-) + NADPH <-> NADP(+) + dTDP-6-deoxy-beta-L-mannose  (intracellular)
   Genes: GM21_0900 or GM21_3512 or GM21_4111 or MetaCyc_GHKM_3586_MONOMER or MetaCyc_GHKM_922_MONOMER or MetaCyc_GHKM_4187_MONOMER

2. dTDP-4-dehydro-6-deoxy-D-glucose 3,5-epimerase, EC 5.1.3.13
   dTDP-4-dehydro-6-deoxy-L-mannose(2-) <-> dTDP-4-dehydro-6-deoxy-alpha-D-glucose  (intracellular)
   Genes: GM21_1754 or MetaCyc_GHKM_1786_MONOMER

3. dTDPglucose 4,6-hydro-lyase, EC 4.2.1.46
   H2O + dTDP-4-dehydro-6-deoxy-alpha-D-glucose <-> dTDP-alpha-D-glucose  (intracellular)
   Genes: GM21_0899 or GM21_1937 or MetaCyc_GHKM_921_MONOMER or MetaCyc_GHKM_2786_MONOMER

4. dTTP:alpha-D-glucose-1-phosphate thymidylyltransferase, EC 2.7.7.24, 2.7.7.33
   H(+) + diphosphate(3-) + dTDP-alpha-D-glucose <-> H(+) + dTTP(3-) + alpha-D-glucose 1-phosphate(2-)  (intracellular)
   Genes: GM21_1753 or MetaCyc_GHKM_1785_MONOMER

Genes: GM21_0900, GM21_3512, GM21_4111, MetaCyc_GHKM_3586_MONOMER, MetaCyc_GHKM_922_MONOMER, MetaCyc_GHKM_4187_MONOMER, GM21_1754, MetaCyc_GHKM_1786_MONOMER, GM21_0899, GM21_1937, MetaCyc_GHKM_921_MONOMER, MetaCyc_GHKM_2786_MONOMER, GM21_1753, MetaCyc_GHKM_1785_MONOMER